Nucleotide Salvage Pathway in Photobacterium sanctipauli A 394
Subsystem of EMBL GEMs Photobacterium sanctipauli A 394, a genome-scale metabolic model of Photobacterium sanctipauli A 394. It holds 129 reactions and 83 genes.
The model file names no subsystems; reactions are grouped by the subsystem or pathway that their identifiers have in BiGG, VMH, KEGG or MetaCyc, so a group may be only a fragment of its pathway.

- 2',3'-Cyclic UMP + H2O => 3'-UMP + H+ in the periplasm. 2',3'-cyclic-nucleotide phosphodiesterase (UMP) (periplasm) (EC 3.1.4.16), encoded by WP_036815952.1.
- 3'-UMP + H2O => Phosphate + Uridine in the periplasm. 3'-nucleotidase (UMP) (periplasm) (EC 3.1.3.6), encoded by WP_036815952.1.
- 2',3'-Cyclic CMP + H2O => 3'-cmp + H+ in the periplasm. 2',3'-cyclic-nucleotide phosphodiesterase (CMP) (periplasm) (EC 3.1.4.16), encoded by WP_036815952.1.
- 3'-cmp + H2O => Cytidine + Phosphate in the periplasm. 3'-nucleotidase (CMP) (periplasm) (EC 3.1.3.6), encoded by WP_036815952.1.
- 2',3'-Cyclic AMP + H2O => 3'-AMP + H+ in the periplasm. 2',3'-cyclic-nucleotide phosphodiesterase (AMP) (periplasm) (EC 3.1.4.16), encoded by WP_036815952.1.
- 3'-AMP + H2O => Adenosine + Phosphate in the periplasm. 3'-nucleotidase (AMP) (periplasm) (EC 3.1.3.6), encoded by WP_036815952.1.
- 2',3'-Cyclic GMP + H2O => 3'-GMP + H+ in the periplasm. 2',3'-cyclic-nucleotide phosphodiesterase (GMP) (periplasm) (EC 3.1.4.16), encoded by WP_036815952.1.
- 3'-GMP + H2O => Guanosine + Phosphate in the periplasm. 3'-nucleotidase (GMP) (periplasm) (EC 3.1.3.6), encoded by WP_036815952.1.
- AMP + ATP <=> 2 ADP in the cytosol. Adenylate kinase (EC 2.7.4.3), encoded by WP_036819942.1.
- AMP + GTP <=> ADP + GDP in the cytosol. Adentylate kinase (GTP) (EC 2.7.4.4), encoded by WP_036819942.1.
- ATP => CAMP + Diphosphate in the cytosol. Adenylate cyclase (EC 4.6.1.1), encoded by WP_036821635.1.
- CAMP + H2O => AMP + H+ in the cytosol. 3',5'-cyclic-nucleotide phosphodiesterase (EC 3.1.4.53), encoded by WP_036822889.1 or WP_036829180.1 or WP_051902489.1 or WP_081879058.1.
- 2 ATP + H+ => P1,P4-Bis(5'-adenosyl) tetraphosphate + Diphosphate in the cytosol. Ap4A synthetase (EC 2.7.7), encoded by WP_036819427.1.
- P1,P4-Bis(5'-adenosyl) tetraphosphate + H2O => 2 ADP + 2 H+ in the cytosol. Ap4A hydrolase (EC 3.6.1.41), encoded by WP_036820589.1.
- ATP + H+ + H2O => ITP + Ammonium in the cytosol. ATP amine hydrolysis (spontaneous) (EC 3.5.4.18), spontaneous (no gene).
- AMP + ITP <=> ADP + IDP in the cytosol. Adentylate kinase (ITP), encoded by WP_036819942.1.
- H2O + ITP => H+ + IDP + Phosphate in the cytosol. Nucleoside-triphosphatase (ITP) (EC 3.6.1.5), encoded by WP_036818290.1 or WP_036827634.1.
- H2O + ITP => H+ + IMP + Diphosphate in the cytosol. Nucleoside triphosphate pyrophosphorylase (itp) (EC 3.6.1.8), encoded by WP_036825907.1.
- H2O + IMP => Inosine + Phosphate in the cytosol. 5'-nucleotidase (IMP) (EC 3.1.3.5), encoded by WP_036819260.1 or WP_036832425.1.
- H2O + Inosine => Hypoxanthine + D-Ribose in the cytosol. Inosine hydrolase (EC 3.2.2.8), encoded by WP_036815855.1.
- H2O + Hypoxanthine + Nicotinamide adenine dinucleotide => H+ + Nicotinamide adenine dinucleotide - reduced + Xanthine in the cytosol. Hypoxanthine dehydrogenase (EC 1.17.1.4), encoded by WP_036819720.1 or WP_036827026.1 or (WP_036816903.1 and WP_036816904.1) or (WP_036815881.1 and WP_036815883.1 and WP_036815888.1).
- Phosphate + Xanthosine <=> Alpha-D-Ribose 1-phosphate + Xanthine in the cytosol. Purine-nucleoside phosphorylase (Xanthosine) (EC 2.4.2.1), encoded by WP_036821159.1 or WP_036831281.1.
- Adenosine + Phosphate <=> Adenine + Alpha-D-Ribose 1-phosphate in the cytosol. Purine-nucleoside phosphorylase (Adenosine) (EC 2.4.2.1), encoded by WP_036821159.1 or WP_036831281.1.
- Adenine + H+ + H2O => Hypoxanthine + Ammonium in the cytosol. Adenine deaminase (EC 3.5.4.2), encoded by WP_036818263.1 or WP_036821750.1.
- Hypoxanthine + 5-Phospho-alpha-D-ribose 1-diphosphate => IMP + Diphosphate in the cytosol. Hypoxanthine phosphoribosyltransferase (Hypoxanthine) (EC 2.4.2.8), encoded by WP_036817134.1 or WP_036831389.1.
- Inosine + Phosphate <=> Hypoxanthine + Alpha-D-Ribose 1-phosphate in the cytosol. Purine-nucleoside phosphorylase (Inosine) (EC 2.4.2.15), encoded by WP_036821159.1 or WP_036831281.1.
- Deoxyinosine + Phosphate <=> 2-Deoxy-D-ribose 1-phosphate + Hypoxanthine in the cytosol. Purine-nucleoside phosphorylase (Deoxyinosine) (EC 2.4.2.4), encoded by WP_036821159.1 or WP_036831281.1.
- Deoxyuridine + Phosphate <=> 2-Deoxy-D-ribose 1-phosphate + Uracil in the cytosol. Deoxyuridine phosphorylase (EC 2.4.2.4), encoded by WP_036831281.1 or WP_036831293.1.
- Deoxyadenosine + Phosphate <=> 2-Deoxy-D-ribose 1-phosphate + Adenine in the cytosol. Purine-nucleoside phosphorylase (Deoxyadenosine) (EC 2.4.2.1), encoded by WP_036821159.1 or WP_036831281.1.
- Deoxyguanosine + Phosphate <=> 2-Deoxy-D-ribose 1-phosphate + Guanine in the cytosol. Purine-nucleoside phosphorylase (Deoxyguanosine) (EC 2.4.2.4), encoded by WP_036821159.1 or WP_036831281.1.
- Phosphate + Thymidine <=> 2-Deoxy-D-ribose 1-phosphate + Thymine in the cytosol. Thymidine phosphorylase (EC 2.4.2.4), encoded by WP_036831293.1.
- Guanine + H+ + H2O => Ammonium + Xanthine in the cytosol. Guanine deaminase (EC 3.5.4.3), encoded by WP_036816897.1 or WP_036818661.1.
- H2O + Nicotinamide adenine dinucleotide + Xanthine => H+ + Nicotinamide adenine dinucleotide - reduced + Urate in the cytosol. Xanthine dehydrogenase (EC 1.17.1.4), encoded by WP_036819720.1 or WP_036822251.1 or WP_036827026.1 or (WP_036816903.1 and WP_036816904.1) or (WP_036815881.1 and WP_036815883.1 and WP_036815888.1).
- 5-Phospho-alpha-D-ribose 1-diphosphate + Xanthine => Diphosphate + Xanthosine 5'-phosphate in the cytosol. Xanthine phosphoribosyltransferase (EC 2.4.2.8), encoded by WP_036831389.1.
- H2O + Xanthosine 5'-phosphate => Phosphate + Xanthosine in the cytosol. 5'-nucleotidase (XMP) (EC 3.1.3.5), encoded by WP_036819260.1 or WP_036832425.1 or WP_036832479.1.
- H2O + Xanthosine => D-Ribose + Xanthine in the cytosol. Xanthosine hydrolase (EC 3.2.2.1), encoded by WP_036815855.1.
- Guanine + 5-Phospho-alpha-D-ribose 1-diphosphate => GMP + Diphosphate in the cytosol. Guanine phosphoribosyltransferase (EC 2.4.2.8), encoded by WP_036817134.1 or WP_036831389.1.
- ATP + GMP <=> ADP + GDP in the cytosol. Guanylate kinase (GMP:ATP) (EC 2.7.4.8), encoded by WP_036821455.1.
- GMP + H2O => Guanosine + Phosphate in the cytosol. 5'-nucleotidase (GMP) (EC 3.1.3.5), encoded by WP_036819260.1 or WP_036832425.1 or WP_036832479.1.
- ATP + Guanosine => ADP + GMP + H+ in the cytosol. Guanosine kinase (EC 2.7.1.73), encoded by WP_036824559.1.
- Guanosine + Phosphate <=> Guanine + Alpha-D-Ribose 1-phosphate in the cytosol. Purine-nucleoside phosphorylase (Guanosine) (EC 2.4.2.15), encoded by WP_036821159.1 or WP_036831281.1.
- Phosphate + Uridine <=> Alpha-D-Ribose 1-phosphate + Uracil in the cytosol. Pyrimidine-nucleoside phosphorylase (uracil) (EC 2.4.2.3), encoded by WP_036816474.1.
- 5-Phospho-alpha-D-ribose 1-diphosphate + Uracil => Diphosphate + UMP in the cytosol. Uracil phosphoribosyltransferase (EC 2.4.2.9), encoded by WP_036829939.1.
- H2O + UMP => Phosphate + Uridine in the cytosol. 5'-nucleotidase (UMP) (EC 3.1.3.5), encoded by WP_036819260.1 or WP_036828367.1 or WP_036832425.1 or WP_036832479.1.
- GTP + Uridine => GDP + H+ + UMP in the cytosol. Uridine kinase (GTP:Uridine) (EC 2.7.1.48), encoded by WP_036818779.1.
- ATP + UMP <=> ADP + UDP in the cytosol. UMP kinase (EC 2.7.4.4), encoded by WP_036817170.1 or WP_036831774.1.
- Adenine + 5-Phospho-alpha-D-ribose 1-diphosphate => AMP + Diphosphate in the cytosol. Adenine phosphoribosyltransferase (EC 2.4.2.8), encoded by WP_036822675.1.
- ATP + Inosine => ADP + H+ + IMP in the cytosol. Insosine kinase (EC 2.7.1.73), encoded by WP_036824559.1.
- Cytosine + H+ + H2O => Ammonium + Uracil in the cytosol. Cytosine deaminase (EC 3.5.4.1), encoded by WP_036821092.1.
- ATP + CMP <=> ADP + CDP in the cytosol. Cytidylate kinase (CMP) (EC 2.7.4.25), encoded by WP_036831774.1.
- ATP + CDP <=> ADP + CTP in the cytosol. Nucleoside-diphosphate kinase (ATP:CDP) (EC 2.7.4.6), encoded by WP_036816632.1 or WP_036819942.1.
- CTP + H2O => CDP + H+ + Phosphate in the cytosol. Nucleoside-triphosphatase (CTP) (EC 3.6.1.5), encoded by WP_036818290.1.
- CDP + Reduced thioredoxin => DCDP + H2O + Oxidized thioredoxin in the cytosol. Ribonucleoside-diphosphate reductase (CDP) (EC 1.17.4.1), encoded by WP_036821764.1 or WP_036825999.1 or WP_036831571.1 or (WP_036832696.1 and WP_036832699.1) or (WP_036821764.1 and WP_036832696.1 and WP_036832699.1) or (WP_036825999.1 and WP_036832696.1 and WP_036832699.1).
- ATP + DCMP <=> ADP + DCDP in the cytosol. Cytidylate kinase (dCMP) (EC 2.7.4.25), encoded by WP_036831774.1.
- ATP + DCDP <=> ADP + DCTP in the cytosol. Nucleoside-diphosphate kinase (ATP:dCDP) (EC 2.7.4.6), encoded by WP_036816632.1 or WP_036819942.1.
- DCTP + H+ + H2O => DUTP + Ammonium in the cytosol. DCTP deaminase (EC 3.5.4.13), encoded by WP_036822521.1.
- DUTP + H2O => DUMP + H+ + Diphosphate in the cytosol. DUTP diphosphatase (EC 3.6.1.23), encoded by WP_036816853.1.
- DUMP + H2O => Deoxyuridine + Phosphate in the cytosol. 5'-nucleotidase (dUMP) (EC 3.1.3.89), encoded by WP_036819260.1 or WP_036828367.1 or WP_036832425.1 or WP_036832479.1.
- ATP + Deoxyuridine => ADP + DUMP + H+ in the cytosol. Deoxyuridine kinase (ATP:Deoxyuridine) (EC 2.7.1.21), encoded by WP_036818112.1.
- DUMP + 5,10-Methylenetetrahydrofolate => 7,8-Dihydrofolate + DTMP in the cytosol. Thymidylate synthase (EC 2.1.1.45), encoded by WP_036823868.1 or WP_036831199.1.
- ATP + DTMP <=> ADP + DTDP in the cytosol. DTMP kinase (EC 2.7.4.9), encoded by WP_036817785.1.
- ATP + DTDP <=> ADP + DTTP in the cytosol. Nucleoside-diphosphate kinase (ATP:dTDP) (EC 2.7.4.6), encoded by WP_036816632.1 or WP_036819942.1.
- DTTP + H2O => DTMP + H+ + Diphosphate in the cytosol. Nucleoside triphosphate pyrophosphorylase (dttp) (EC 3.6.1.19), encoded by WP_036816853.1 or WP_036832442.1.
- DTMP + H2O => Phosphate + Thymidine in the cytosol. 5'-nucleotidase (dTMP) (EC 3.1.3.89), encoded by WP_036819260.1 or WP_036828367.1 or WP_036832425.1 or WP_036832479.1.
- ATP + Thymidine => ADP + DTMP + H+ in the cytosol. Thymidine kinase (ATP:thymidine) (EC 2.7.1.21), encoded by WP_036818112.1.
- ATP + DUMP <=> ADP + DUDP in the cytosol. Uridylate kinase (dUMP) (EC 2.7.4.9), encoded by WP_036817170.1.
- ATP + DUDP <=> ADP + DUTP in the cytosol. Nucleoside-diphosphate kinase (ATP:dUDP) (EC 2.7.4.6), encoded by WP_036816632.1 or WP_036819942.1.
- DCTP + H2O => DCMP + H+ + Diphosphate in the cytosol. Nucleoside triphosphate pyrophosphorylase (dctp) (EC 3.6.1.65), encoded by WP_036816853.1 or WP_036832442.1.
- DCMP + H2O => Deoxycytidine + Phosphate in the cytosol. 5'-nucleotidase (dCMP) (EC 3.1.3.89), encoded by WP_036819260.1 or WP_036832425.1 or WP_036832479.1.
- Deoxycytidine + H+ + H2O => Deoxyuridine + Ammonium in the cytosol. Deoxycytidine deaminase (EC 3.5.4.5), encoded by WP_036821415.1.
- CTP + H2O => CMP + H+ + Diphosphate in the cytosol. Nucleoside triphosphate pyrophosphorylase (ctp) (EC 3.6.1.8), encoded by WP_036832442.1.
- CTP + Reduced thioredoxin => DCTP + H2O + Oxidized thioredoxin in the cytosol. Ribonucleoside triphosphate reductase  CTP (EC 1.17.4.2), encoded by WP_036825346.1.
- CTP + Flavodoxin (reduced) - obsolete => DCTP + H2O + Flavodoxin (oxidized) - obsolete in the cytosol. Ribonucleoside-triphosphate reductase (CTP) (flavodoxin), encoded by (WP_036818053.1 and WP_036825346.1) or (WP_036824454.1 and WP_036825346.1) or (WP_036818053.1 and WP_036825346.1 and WP_036825348.1 and WP_036828869.1) or (WP_036824454.1 and WP_036825346.1 and WP_036825348.1 and WP_036828869.1).
- CTP + 2 Flavodoxin reduced + 2 H+ => DCTP + 2 Flavodoxin semi oxidized + H2O in the cytosol. Ribonucleoside-triphosphate reductase (CTP) (flavodoxin), encoded by (WP_036818053.1 and WP_036825346.1) or (WP_036824454.1 and WP_036825346.1) or (WP_036818053.1 and WP_036825346.1 and WP_036825348.1 and WP_036828869.1) or (WP_036824454.1 and WP_036825346.1 and WP_036825348.1 and WP_036828869.1).
- 2 GTP => 2 Diphosphate + Cyclic diguanosine monophosphate in the cytosol. Diguanylate cyclase, encoded by WP_036818026.1 or WP_036818426.1 or WP_036819331.1 or WP_036819881.1 or WP_036821964.1 or WP_036822698.1 or WP_036824613.1 or WP_036825840.1 or WP_036825965.1 or WP_036826971.1 or WP_036828028.1 or WP_036829525.1 or WP_036829681.1 or WP_081878882.1.
- GTP + H+ + H2O => Ammonium + XTP in the cytosol. GTP amine hydrolysis (spontaneous), spontaneous (no gene).
- H2O + XTP => H+ + Diphosphate + Xanthosine 5'-phosphate in the cytosol. Nucleoside triphosphate pyrophosphorylase (xtp) (EC 3.6.1.66), encoded by WP_036825907.1.
- H2O + 5-Phosphoguanylyl(3->5)guanosine => 2 GMP + H+ in the cytosol. Linear diguanylate phosphodiesterase, no gene assigned.
- ATP + GDP <=> ADP + GTP in the cytosol. Nucleoside-diphosphate kinase (ATP:GDP) (EC 2.7.4.6), encoded by WP_036816632.1 or WP_036819942.1.
- ATP + UDP <=> ADP + UTP in the cytosol. Nucleoside-diphosphate kinase (ATP:UDP) (EC 2.7.4.6), encoded by WP_036816632.1 or WP_036819942.1.
- H2O + UTP => H+ + Diphosphate + UMP in the cytosol. Nucleoside triphosphate pyrophosphorylase (utp) (EC 3.6.1.8), encoded by WP_036832442.1.
- Reduced thioredoxin + UTP => DUTP + H2O + Oxidized thioredoxin in the cytosol. Ribonucleoside triphosphate reductase  UTP (EC 1.17.4.2), encoded by WP_036825346.1.
- UTP + Flavodoxin (reduced) - obsolete => DUTP + H2O + Flavodoxin (oxidized) - obsolete in the cytosol. Ribonucleoside-triphosphate reductase (UTP) (flavodoxin), encoded by (WP_036818053.1 and WP_036825346.1) or (WP_036824454.1 and WP_036825346.1) or (WP_036818053.1 and WP_036825346.1 and WP_036825348.1 and WP_036828869.1) or (WP_036824454.1 and WP_036825346.1 and WP_036825348.1 and WP_036828869.1).
- 2 Flavodoxin reduced + 2 H+ + UTP => DUTP + 2 Flavodoxin semi oxidized + H2O in the cytosol. Ribonucleoside-triphosphate reductase (UTP) (flavodoxin), encoded by (WP_036818053.1 and WP_036825346.1) or (WP_036824454.1 and WP_036825346.1) or (WP_036818053.1 and WP_036825346.1 and WP_036825348.1 and WP_036828869.1) or (WP_036824454.1 and WP_036825346.1 and WP_036825348.1 and WP_036828869.1).
- ATP + H+ + Nicotinate D-ribonucleotide <=> Deamino-NAD+ + Diphosphate in the cytosol. Nicotinate-nucleotide adenylyltransferase (EC 2.7.7.18), encoded by WP_036828431.1.
- H2O + Xanthosine 5'-phosphate => Phosphate + Xanthosine in the periplasm. 5'-nucleotidase (XMP) (EC 3.1.3.5), encoded by WP_036819260.1.
- H2O + IMP => Inosine + Phosphate in the periplasm. 5'-nucleotidase (IMP) (EC 3.1.3.5), encoded by WP_036819260.1.
- DIMP + H2O => Deoxyinosine + Phosphate in the periplasm. 5'-nucleotidase (dIMP) (periplasm), encoded by WP_036819260.1.
- DUMP + H2O => Deoxyuridine + Phosphate in the periplasm. 5'-nucleotidase (dUMP) (EC 3.1.3.89), encoded by WP_036819260.1.
- H2O + UMP => Phosphate + Uridine in the periplasm. 5'-nucleotidase (UMP) (EC 3.1.3.5), encoded by WP_036819260.1.
- DCMP + H2O => Deoxycytidine + Phosphate in the periplasm. 5'-nucleotidase (dCMP) (EC 3.1.3.89), encoded by WP_036819260.1.
- CMP + H2O => Cytidine + Phosphate in the cytosol. 5'-nucleotidase (CMP) (EC 3.1.3.91), encoded by WP_036819260.1 or WP_036832425.1 or WP_036832479.1.
- Cytidine + H+ + H2O => Ammonium + Uridine in the cytosol. Cytidine deaminase (EC 3.5.4.5), encoded by WP_036821415.1.
- Cytidine + GTP => CMP + GDP + H+ in the cytosol. Cytidine kinase (GTP) (EC 2.7.1.48), encoded by WP_036818779.1.
- CMP + H2O => Cytidine + Phosphate in the periplasm. 5'-nucleotidase (CMP) (EC 3.1.3.91), encoded by WP_036819260.1.
- DTMP + H2O => Phosphate + Thymidine in the periplasm. 5'-nucleotidase (dTMP) (EC 3.1.3.89), encoded by WP_036819260.1.
- DAMP + H2O => Deoxyadenosine + Phosphate in the periplasm. 5'-nucleotidase (dAMP) (EC 3.1.3.89), encoded by WP_036819260.1.
- AMP + H2O => Adenosine + Phosphate in the cytosol. 5'-nucleotidase (AMP) (EC 3.1.3.5), encoded by WP_036819260.1 or WP_036832425.1 or WP_036832479.1.
- Adenosine + H+ + H2O => Inosine + Ammonium in the cytosol. Adenosine deaminase (EC 3.5.4.4), encoded by WP_036815891.1 or WP_036819463.1 or WP_036823446.1.
- Adenosine + ATP => ADP + AMP + H+ in the cytosol. Adenosine kinase (EC 2.7.1.74), encoded by WP_036819942.1.
- AMP + H2O => Adenosine + Phosphate in the periplasm. 5'-nucleotidase (AMP) (EC 3.1.3.5), encoded by WP_036819260.1.
- DGMP + H2O => Deoxyguanosine + Phosphate in the periplasm. 5'-nucleotidase (dGMP) (EC 3.1.3.89), encoded by WP_036819260.1.
- GMP + H2O => Guanosine + Phosphate in the periplasm. 5'-nucleotidase (GMP) (EC 3.1.3.5), encoded by WP_036819260.1.
- GTP + H2O => GDP + H+ + Phosphate in the cytosol. Nucleoside-triphosphatase (GTP) (EC 3.6.5.6), encoded by WP_036818290.1.
- GTP + H2O => GMP + H+ + Diphosphate in the cytosol. Nucleoside triphosphate pyrophosphorylase (gtp) (EC 3.6.1.8), encoded by WP_036828112.1 or WP_036832442.1.
- ATP + H2O => AMP + H+ + Diphosphate in the cytosol. Nucleoside triphosphate pyrophosphorylase (atp) (EC 3.6.1.8), encoded by WP_036832442.1.
- GTP + H2O => Guanosine + Inorganic triphosphate in the cytosol. Nucleoside triphosphate tripolyhydrolase, encoded by WP_036826186.1.
- ADP + Reduced thioredoxin => DADP + H2O + Oxidized thioredoxin in the cytosol. Ribonucleoside-diphosphate reductase (ADP) (EC 1.17.4.1), encoded by WP_036821764.1 or WP_036825999.1 or WP_036831571.1 or (WP_036832696.1 and WP_036832699.1) or (WP_036821764.1 and WP_036832696.1 and WP_036832699.1) or (WP_036825999.1 and WP_036832696.1 and WP_036832699.1).
- ATP + DAMP <=> ADP + DADP in the cytosol. Deoxyadenylate kinase (EC 2.7.4.3), encoded by WP_036819942.1 or WP_036828402.1.
- ATP + DADP <=> ADP + DATP in the cytosol. Nucleoside-diphosphate kinase (ATP:dADP) (EC 2.7.4.6), encoded by WP_036816632.1 or WP_036819942.1.
- DATP + H+ + H2O => DITP + Ammonium in the cytosol. DATP amine hydrolysis (spontaneous), spontaneous (no gene).
- DITP + H2O => DIMP + H+ + Diphosphate in the cytosol. Nucleoside triphosphate pyrophosphorylase (ditp) (EC 3.6.1.66), encoded by WP_036825907.1.
- DIMP + H2O => Deoxyinosine + Phosphate in the cytosol. 5'-nucleotidase (dIMP), encoded by WP_036832425.1.
- DATP + H2O => DAMP + H+ + Diphosphate in the cytosol. Nucleoside triphosphate pyrophosphorylase (datp) (EC 3.6.1.19), encoded by WP_036832442.1.
- DAMP + H2O => Deoxyadenosine + Phosphate in the cytosol. 5'-nucleotidase (dAMP) (EC 3.1.3.89), encoded by WP_036819260.1 or WP_036832425.1 or WP_036832479.1.
- Deoxyadenosine + H+ + H2O => Deoxyinosine + Ammonium in the cytosol. Deoxyadenosine deaminase (EC 3.5.4.4), encoded by WP_036819463.1 or WP_036823446.1.
- GDP + Reduced thioredoxin => DGDP + H2O + Oxidized thioredoxin in the cytosol. Ribonucleoside-diphosphate reductase (GDP) (EC 1.17.4.1), encoded by WP_036821764.1 or WP_036825999.1 or WP_036831571.1 or (WP_036832696.1 and WP_036832699.1) or (WP_036821764.1 and WP_036832696.1 and WP_036832699.1) or (WP_036825999.1 and WP_036832696.1 and WP_036832699.1).
- ATP + DGMP <=> ADP + DGDP in the cytosol. Deoxyguanylate kinase (dGMP:ATP) (EC 2.7.4.8), encoded by WP_036821455.1.
- ATP + DGDP <=> ADP + DGTP in the cytosol. Nucleoside-diphosphate kinase (ATP:dGDP) (EC 2.7.4.6), encoded by WP_036816632.1 or WP_036819942.1.
- DGTP + H2O => DGMP + H+ + Diphosphate in the cytosol. Nucleoside triphosphate pyrophosphorylase (dgtp) (EC 3.6.1.19), encoded by WP_036828112.1 or WP_036832442.1.
- DGMP + H2O => Deoxyguanosine + Phosphate in the cytosol. 5'-nucleotidase (dGMP) (EC 3.1.3.89), encoded by WP_036819260.1 or WP_036832425.1 or WP_036832479.1.
- DGTP + H2O => Deoxyguanosine + Inorganic triphosphate in the cytosol. Nucleoside triphosphate tripolyhydrolase (EC 3.1.5.1), encoded by WP_036826186.1.
- Reduced thioredoxin + UDP => DUDP + H2O + Oxidized thioredoxin in the cytosol. Ribonucleoside-diphosphate reductase (UDP) (EC 1.17.4.1), encoded by WP_036821764.1 or WP_036825999.1 or WP_036831571.1 or (WP_036832696.1 and WP_036832699.1) or (WP_036821764.1 and WP_036832696.1 and WP_036832699.1) or (WP_036825999.1 and WP_036832696.1 and WP_036832699.1).
- ATP + Reduced thioredoxin => DATP + H2O + Oxidized thioredoxin in the cytosol. Ribonucleoside triphosphate reductase  ATP (EC 1.17.4.2), encoded by WP_036825346.1.
- ATP + Flavodoxin (reduced) - obsolete => DATP + H2O + Flavodoxin (oxidized) - obsolete in the cytosol. Ribonucleoside-triphosphate reductase (ATP) (flavodoxin), encoded by (WP_036818053.1 and WP_036825346.1) or (WP_036824454.1 and WP_036825346.1) or (WP_036818053.1 and WP_036825346.1 and WP_036825348.1 and WP_036828869.1) or (WP_036824454.1 and WP_036825346.1 and WP_036825348.1 and WP_036828869.1).
- ATP + 2 Flavodoxin reduced + 2 H+ => DATP + 2 Flavodoxin semi oxidized + H2O in the cytosol. Ribonucleoside-triphosphate reductase (ATP) (flavodoxin), encoded by (WP_036818053.1 and WP_036825346.1) or (WP_036824454.1 and WP_036825346.1) or (WP_036818053.1 and WP_036825346.1 and WP_036825348.1 and WP_036828869.1) or (WP_036824454.1 and WP_036825346.1 and WP_036825348.1 and WP_036828869.1).
- GTP + Reduced thioredoxin => DGTP + H2O + Oxidized thioredoxin in the cytosol. Ribonucleoside triphosphate reductase  GTP (EC 1.17.4.2), encoded by WP_036825346.1.
- GTP + Flavodoxin (reduced) - obsolete => DGTP + H2O + Flavodoxin (oxidized) - obsolete in the cytosol. Ribonucleoside-triphosphate reductase (GTP) (flavodoxin), encoded by (WP_036818053.1 and WP_036825346.1) or (WP_036824454.1 and WP_036825346.1) or (WP_036818053.1 and WP_036825346.1 and WP_036825348.1 and WP_036828869.1) or (WP_036824454.1 and WP_036825346.1 and WP_036825348.1 and WP_036828869.1).
- 2 Flavodoxin reduced + GTP + 2 H+ => DGTP + 2 Flavodoxin semi oxidized + H2O in the cytosol. Ribonucleoside-triphosphate reductase (GTP) (flavodoxin), encoded by (WP_036818053.1 and WP_036825346.1) or (WP_036824454.1 and WP_036825346.1) or (WP_036818053.1 and WP_036825346.1 and WP_036825348.1 and WP_036828869.1) or (WP_036824454.1 and WP_036825346.1 and WP_036825348.1 and WP_036828869.1).